Organism: Vibrio brasiliensis LMG 20546. Proteins placed by automatic annotation (unreviewed entries).

Sub-pathway: 2-amino-4-hydroxy-6-hydroxymethyl-7,8-dihydropteridine diphosphate from 7,8-dihydroneopterin triphosphate
Step 3 of 4: dihydroneopterin aldolase (EC 4.1.2.25); 7,8-dihydroneopterin epimerase (EC 5.1.99.8). Genes: VIBR0546_05259 (E8LVL1)
  7,8-dihydroneopterin = 6-hydroxymethyl-7,8-dihydropterin + glycolaldehyde [RHEA:10540]
  7,8-dihydroneopterin = 7,8-dihydromonapterin [RHEA:45328]

Sub-pathway: 7,8-dihydrofolate from 2-amino-4-hydroxy-6-hydroxymethyl-7,8-dihydropteridine diphosphate and 4-aminobenzoate
Step 1 of 2: dihydropteroate synthase (EC 2.5.1.15). Genes: VIBR0546_08054 (E8LR29)
  (7,8-dihydropterin-6-yl)methyl diphosphate + 4-aminobenzoate = 7,8-dihydropteroate + diphosphate [RHEA:19949]
Step 2 of 2: tetrahydrofolate synthase (EC 6.3.2.17); dihydrofolate synthase (EC 6.3.2.12). Genes: VIBR0546_07442 (E8LUN9)
  (6S)-5,6,7,8-tetrahydrofolyl-(gamma-L-Glu)(n) + L-glutamate + ATP = (6S)-5,6,7,8-tetrahydrofolyl-(gamma-L-Glu)(n+1) + ADP + phosphate + H(+) [RHEA:10580]
  7,8-dihydropteroate + L-glutamate + ATP = 7,8-dihydrofolate + ADP + phosphate + H(+) [RHEA:23584]
  10-formyltetrahydrofolyl-(gamma-L-Glu)(n) + L-glutamate + ATP = 10-formyltetrahydrofolyl-(gamma-L-Glu)(n+1) + ADP + phosphate + H(+) [RHEA:51904]
  (6R)-5,10-methylenetetrahydrofolyl-(gamma-L-Glu)(n) + L-glutamate + ATP = (6R)-5,10-methylenetetrahydrofolyl-(gamma-L-Glu)(n+1) + ADP + phosphate + H(+) [RHEA:51912]

Sub-pathway: 5,6,7,8-tetrahydrofolate from 7,8-dihydrofolate
Step 1 of 1: dihydrofolate reductase (EC 1.5.1.3). Genes: VIBR0546_05184 (E8LVJ6)
  (6S)-5,6,7,8-tetrahydrofolate + NADP(+) = 7,8-dihydrofolate + NADPH + H(+) [RHEA:15009]

Not placed at a step:
Other members. Genes: VIBR0546_07839 (E8LR48), VIBR0546_05264 (E8LVL2)

Pathway: tetrahydrofolate biosynthesis (cofactor biosynthesis) in Vibrio brasiliensis LMG 20546.
